Glycerophospholipid metabolism in Cryobacterium cryoconiti

Class: Membrane lipid metabolism. Proteins placed by automatic annotation (unreviewed entries).

Member: glycerol-3-phosphate dehydrogenase [NAD(P)(+)] (EC 1.1.1.94); glycerol-3-phosphate dehydrogenase (NAD(+)) (EC 1.1.1.8). Genes: gpsA (E3T49_08615, A0A4Y8JTZ5)
  sn-glycerol 3-phosphate + NAD(+) = dihydroxyacetone phosphate + NADH + H(+) [RHEA:11092]
  sn-glycerol 3-phosphate + NADP(+) = dihydroxyacetone phosphate + NADPH + H(+) [RHEA:11096]
